Lus10035504.g targets (part 2 of 3)
Linum usitatissimum, PlantRegMap

Method: promoter scan with the factor's binding motif, no further support

Genes with the motif in their promoter, continued:
Lus10036617.g, Lus10025793.g, Lus10012130.g, Lus10020123.g, Lus10040997.g, Lus10015724.g, Lus10036167.g, Lus10009311.g, Lus10029754.g, Lus10015090.g, Lus10037025.g, Lus10029360.g, Lus10010302.g, Lus10008390.g, Lus10025462.g, Lus10013211.g, Lus10013933.g, Lus10040040.g, Lus10001448.g, Lus10020265.g, Lus10030994.g, Lus10035267.g, Lus10010243.g, Lus10028439.g, Lus10018339.g,
Lus10001135.g, Lus10020687.g, Lus10038365.g, Lus10001945.g, Lus10033449.g, Lus10042620.g, Lus10018534.g, Lus10006095.g, Lus10017511.g, Lus10040349.g, Lus10032998.g, Lus10010682.g, Lus10009140.g, Lus10002207.g, Lus10001700.g, Lus10009819.g, Lus10004238.g, Lus10028162.g, Lus10023799.g, Lus10032829.g, Lus10028094.g, Lus10027538.g, Lus10000768.g, Lus10018146.g, Lus10011106.g,
Lus10012877.g, Lus10036534.g, Lus10042754.g, Lus10034409.g, Lus10004687.g, Lus10021216.g, Lus10025335.g, Lus10007233.g, Lus10033216.g, Lus10013284.g, Lus10002521.g, Lus10041862.g, Lus10039763.g, Lus10012590.g, Lus10031885.g, Lus10020261.g, Lus10014288.g, Lus10030622.g, Lus10033144.g, Lus10004807.g, Lus10030846.g, Lus10011507.g, Lus10003820.g, Lus10038441.g, Lus10028734.g,
Lus10000134.g, Lus10013392.g, Lus10013499.g, Lus10002657.g, Lus10027112.g, Lus10015246.g, Lus10035177.g, Lus10028393.g, Lus10040639.g, Lus10006592.g, Lus10000477.g, Lus10037931.g, Lus10019481.g, Lus10019439.g, Lus10005910.g, Lus10013733.g, Lus10027122.g, Lus10025540.g, Lus10014592.g, Lus10016556.g, Lus10022029.g, Lus10026773.g, Lus10040836.g, Lus10034139.g, Lus10041057.g,
Lus10028704.g, Lus10011092.g, Lus10021387.g, Lus10006755.g, Lus10021498.g, Lus10039389.g, Lus10040568.g, Lus10016299.g, Lus10034071.g, Lus10026352.g, Lus10009040.g, Lus10009288.g, Lus10041165.g, Lus10037637.g, Lus10031197.g, Lus10012259.g, Lus10035871.g, Lus10026777.g, Lus10005945.g, Lus10013337.g, Lus10001948.g, Lus10013899.g, Lus10024345.g, Lus10020404.g, Lus10013009.g,
Lus10025458.g, Lus10002405.g, Lus10019055.g, Lus10011076.g, Lus10005288.g, Lus10028244.g, Lus10017506.g, Lus10035875.g, Lus10035626.g, Lus10040791.g, Lus10041053.g, Lus10026224.g, Lus10032528.g, Lus10003614.g, Lus10029376.g, Lus10001032.g, Lus10025685.g, Lus10011200.g, Lus10041387.g, Lus10032361.g, Lus10022277.g, Lus10002249.g, Lus10007434.g, Lus10010510.g, Lus10010638.g,
Lus10022503.g, Lus10042312.g, Lus10011520.g, Lus10009475.g, Lus10041260.g, Lus10028619.g, Lus10024859.g, Lus10023470.g, Lus10039325.g, Lus10002454.g, Lus10035447.g, Lus10018518.g, Lus10003015.g, Lus10000590.g, Lus10011550.g, Lus10021699.g, Lus10006643.g, Lus10034230.g, Lus10021259.g, Lus10019184.g, Lus10017776.g, Lus10023407.g, Lus10010312.g, Lus10015463.g, Lus10011466.g,
Lus10037984.g, Lus10037838.g, Lus10001619.g, Lus10020643.g, Lus10015233.g, Lus10039410.g, Lus10036739.g, Lus10013011.g, Lus10002896.g, Lus10042879.g, Lus10001632.g, Lus10007182.g, Lus10040851.g, Lus10021996.g, Lus10034431.g, Lus10009323.g, Lus10021978.g, Lus10021119.g, Lus10013799.g, Lus10002493.g, Lus10004469.g, Lus10026555.g, Lus10030279.g, Lus10003083.g, Lus10004522.g,
Lus10030610.g, Lus10013813.g, Lus10032876.g, Lus10034511.g, Lus10025223.g, Lus10039033.g, Lus10028937.g, Lus10035708.g, Lus10012439.g, Lus10033186.g, Lus10020625.g, Lus10007819.g, Lus10025045.g, Lus10009061.g, Lus10033851.g, Lus10010796.g, Lus10031119.g, Lus10031893.g, Lus10009011.g, Lus10017014.g, Lus10035471.g, Lus10041999.g, Lus10042318.g, Lus10032927.g, Lus10034346.g,
Lus10002721.g, Lus10021369.g, Lus10015439.g, Lus10026420.g, Lus10031375.g, Lus10024383.g, Lus10016770.g, Lus10022159.g, Lus10013794.g, Lus10003999.g, Lus10031916.g, Lus10024135.g, Lus10043113.g, Lus10005325.g, Lus10012556.g, Lus10024594.g, Lus10017549.g, Lus10017001.g, Lus10013410.g, Lus10040213.g, Lus10019163.g, Lus10040192.g, Lus10006009.g, Lus10011990.g, Lus10006148.g,
Lus10016558.g, Lus10017853.g, Lus10032724.g, Lus10028021.g, Lus10040063.g, Lus10020783.g, Lus10031697.g, Lus10014055.g, Lus10000271.g, Lus10006221.g, Lus10022548.g, Lus10024031.g, Lus10014195.g, Lus10036934.g, Lus10024835.g, Lus10033276.g, Lus10023691.g, Lus10017574.g, Lus10010562.g, Lus10012594.g, Lus10023613.g, Lus10011706.g, Lus10040265.g, Lus10012756.g, Lus10008286.g,
Lus10028906.g, Lus10007308.g, Lus10034532.g, Lus10008882.g, Lus10022599.g, Lus10008829.g, Lus10039000.g, Lus10014631.g, Lus10022872.g, Lus10031368.g, Lus10004563.g, Lus10032077.g, Lus10037477.g, Lus10014166.g, Lus10007845.g, Lus10034049.g, Lus10002463.g, Lus10043060.g, Lus10001386.g, Lus10039888.g, Lus10031956.g, Lus10034286.g, Lus10040178.g, Lus10035985.g, Lus10039602.g,
Lus10008735.g, Lus10004758.g, Lus10008814.g, Lus10034239.g, Lus10023322.g, Lus10034371.g, Lus10036657.g, Lus10013940.g, Lus10013257.g, Lus10021340.g, Lus10026339.g, Lus10017424.g, Lus10023591.g, Lus10005831.g, Lus10034119.g, Lus10018992.g, Lus10014405.g, Lus10014581.g, Lus10041986.g, Lus10030632.g, Lus10027931.g, Lus10006918.g, Lus10025928.g, Lus10012987.g, Lus10035772.g,
Lus10022677.g, Lus10007292.g, Lus10018522.g, Lus10013825.g, Lus10029745.g, Lus10037928.g, Lus10031561.g, Lus10037768.g, Lus10029133.g, Lus10026164.g, Lus10014870.g, Lus10017858.g, Lus10025935.g, Lus10020612.g, Lus10026233.g, Lus10015418.g, Lus10015231.g, Lus10024715.g, Lus10023775.g, Lus10037858.g, Lus10017766.g, Lus10018061.g, Lus10027412.g, Lus10024143.g, Lus10016284.g,
Lus10024561.g, Lus10019425.g, Lus10022171.g, Lus10043118.g, Lus10002849.g, Lus10033060.g, Lus10038713.g, Lus10042667.g, Lus10030969.g, Lus10037560.g, Lus10003976.g, Lus10013608.g, Lus10040050.g, Lus10009411.g, Lus10007287.g, Lus10010818.g, Lus10033140.g, Lus10002171.g, Lus10026878.g, Lus10025391.g, Lus10024431.g, Lus10022405.g, Lus10015568.g, Lus10022317.g, Lus10017242.g,
Lus10015447.g, Lus10033680.g, Lus10020979.g, Lus10004424.g, Lus10009064.g, Lus10014831.g, Lus10009474.g, Lus10041023.g, Lus10033901.g, Lus10031422.g, Lus10032868.g, Lus10035922.g, Lus10003769.g, Lus10037743.g, Lus10037284.g, Lus10024777.g, Lus10022771.g, Lus10004786.g, Lus10032601.g, Lus10006671.g, Lus10037113.g, Lus10043121.g, Lus10037742.g, Lus10024075.g, Lus10011321.g,
Lus10020910.g, Lus10007262.g, Lus10028735.g, Lus10038444.g, Lus10030517.g, Lus10031689.g, Lus10010692.g, Lus10016037.g, Lus10004938.g, Lus10000114.g, Lus10002036.g, Lus10036179.g, Lus10026566.g, Lus10000959.g, Lus10018900.g, Lus10007888.g, Lus10035918.g, Lus10040061.g, Lus10005644.g, Lus10032042.g, Lus10010517.g, Lus10011616.g, Lus10017103.g, Lus10040688.g, Lus10034601.g,
Lus10001216.g, Lus10012929.g, Lus10022436.g, Lus10017285.g, Lus10001204.g, Lus10027834.g, Lus10036034.g, Lus10006987.g, Lus10006737.g, Lus10024343.g, Lus10036849.g, Lus10040082.g, Lus10039878.g, Lus10022700.g, Lus10003239.g, Lus10002624.g, Lus10029026.g, Lus10038442.g, Lus10002032.g, Lus10000896.g, Lus10006449.g, Lus10028230.g, Lus10025775.g, Lus10012812.g, Lus10016334.g,
Lus10043276.g, Lus10041983.g, Lus10003553.g, Lus10027551.g, Lus10018087.g, Lus10015458.g, Lus10014373.g, Lus10004717.g, Lus10040864.g, Lus10006436.g, Lus10006744.g, Lus10015980.g, Lus10023002.g, Lus10013357.g, Lus10022107.g, Lus10028922.g, Lus10034811.g, Lus10011238.g, Lus10013084.g, Lus10040802.g, Lus10019678.g, Lus10008202.g, Lus10005407.g, Lus10005527.g, Lus10016286.g,
Lus10022989.g, Lus10008718.g, Lus10000444.g, Lus10004562.g, Lus10034258.g, Lus10042277.g, Lus10038071.g, Lus10013820.g, Lus10004391.g, Lus10000883.g, Lus10035790.g, Lus10011479.g, Lus10040307.g, Lus10041445.g, Lus10024089.g, Lus10036813.g, Lus10030102.g, Lus10028677.g, Lus10040554.g, Lus10002107.g, Lus10042949.g, Lus10027812.g, Lus10023152.g, Lus10022569.g, Lus10011910.g,
Lus10023962.g, Lus10027604.g, Lus10032006.g, Lus10007198.g, Lus10035246.g, Lus10013472.g, Lus10025747.g, Lus10024124.g, Lus10025484.g, Lus10033533.g, Lus10007358.g, Lus10009740.g, Lus10006499.g, Lus10019155.g, Lus10004604.g, Lus10037332.g, Lus10007742.g, Lus10018737.g, Lus10001394.g, Lus10008592.g, Lus10021974.g, Lus10017666.g, Lus10042390.g, Lus10005415.g, Lus10001080.g,
Lus10037543.g, Lus10008063.g, Lus10021984.g, Lus10001638.g, Lus10006350.g, Lus10005518.g, Lus10010349.g, Lus10022210.g, Lus10010991.g, Lus10024323.g, Lus10008311.g, Lus10006144.g, Lus10004698.g, Lus10006660.g, Lus10035764.g, Lus10022229.g, Lus10014075.g, Lus10040314.g, Lus10037157.g, Lus10026176.g, Lus10033292.g, Lus10016757.g, Lus10033489.g, Lus10033644.g, Lus10014890.g,
Lus10042626.g, Lus10024526.g, Lus10025675.g, Lus10038302.g, Lus10041063.g, Lus10034862.g, Lus10025441.g, Lus10011718.g, Lus10019205.g, Lus10010530.g, Lus10013795.g, Lus10036610.g, Lus10015453.g, Lus10029623.g, Lus10012666.g, Lus10029942.g, Lus10008646.g, Lus10011009.g, Lus10013311.g, Lus10016096.g, Lus10041702.g, Lus10022113.g, Lus10014601.g, Lus10022261.g, Lus10011077.g,
Lus10021175.g, Lus10037334.g, Lus10027630.g, Lus10022997.g, Lus10001734.g, Lus10013802.g, Lus10028118.g, Lus10004551.g, Lus10025984.g, Lus10024067.g, Lus10035053.g, Lus10020599.g, Lus10011260.g, Lus10023883.g, Lus10020765.g, Lus10018973.g, Lus10000937.g, Lus10035449.g, Lus10037164.g, Lus10035076.g, Lus10024014.g, Lus10021419.g, Lus10035434.g, Lus10034461.g, Lus10017147.g,
Lus10031724.g, Lus10009996.g, Lus10011259.g, Lus10009063.g, Lus10012181.g, Lus10028046.g, Lus10035959.g, Lus10013896.g, Lus10021147.g, Lus10043075.g, Lus10003866.g, Lus10014032.g, Lus10017478.g, Lus10022035.g, Lus10010637.g, Lus10011545.g, Lus10034316.g, Lus10005167.g, Lus10040565.g, Lus10021070.g, Lus10030790.g, Lus10011929.g, Lus10041641.g, Lus10043037.g, Lus10034485.g,
Lus10035268.g, Lus10009785.g, Lus10027305.g, Lus10025951.g, Lus10038094.g, Lus10024286.g, Lus10003066.g, Lus10013634.g, Lus10036726.g, Lus10025627.g, Lus10009984.g, Lus10017758.g, Lus10015974.g, Lus10021073.g, Lus10000519.g, Lus10029930.g, Lus10040744.g, Lus10008061.g, Lus10028196.g, Lus10042284.g, Lus10019604.g, Lus10042317.g, Lus10001754.g, Lus10029591.g, Lus10039570.g,
Lus10031099.g, Lus10011648.g, Lus10033895.g, Lus10028179.g, Lus10026399.g, Lus10010335.g, Lus10024071.g, Lus10011547.g, Lus10022407.g, Lus10006749.g, Lus10037432.g, Lus10022239.g, Lus10019033.g, Lus10016617.g, Lus10031867.g, Lus10039869.g, Lus10025545.g, Lus10008293.g, Lus10037960.g, Lus10014379.g, Lus10034771.g, Lus10038164.g, Lus10014139.g, Lus10023815.g, Lus10035376.g,
Lus10039524.g, Lus10035661.g, Lus10009076.g, Lus10036400.g, Lus10015043.g, Lus10030435.g, Lus10012834.g, Lus10020787.g, Lus10004358.g, Lus10034775.g, Lus10020771.g, Lus10033348.g, Lus10010907.g, Lus10021869.g, Lus10020539.g, Lus10033161.g, Lus10030175.g, Lus10014125.g, Lus10020964.g, Lus10002968.g, Lus10034587.g, Lus10029204.g, Lus10035863.g, Lus10019655.g, Lus10002556.g,
Lus10039655.g, Lus10042478.g, Lus10008531.g, Lus10005617.g, Lus10019942.g, Lus10043332.g, Lus10028770.g, Lus10042167.g, Lus10027429.g, Lus10012432.g, Lus10013225.g, Lus10021530.g, Lus10025737.g, Lus10022964.g, Lus10006716.g, Lus10012814.g, Lus10007600.g, Lus10017039.g, Lus10036399.g, Lus10019438.g, Lus10013113.g, Lus10040838.g, Lus10024164.g, Lus10007311.g, Lus10022563.g,
Lus10019092.g, Lus10008085.g, Lus10020318.g, Lus10032029.g, Lus10037294.g, Lus10018314.g, Lus10000587.g, Lus10001527.g, Lus10004167.g, Lus10029477.g, Lus10025104.g, Lus10011337.g, Lus10021801.g, Lus10037873.g, Lus10042598.g, Lus10017727.g, Lus10007538.g, Lus10029125.g, Lus10037224.g, Lus10034137.g, Lus10032634.g, Lus10016094.g, Lus10042780.g, Lus10003284.g, Lus10037102.g,
Lus10013177.g, Lus10039518.g, Lus10018294.g, Lus10024183.g, Lus10032380.g, Lus10009036.g, Lus10015894.g, Lus10039711.g, Lus10019403.g, Lus10021152.g, Lus10023101.g, Lus10016046.g, Lus10016018.g, Lus10042465.g, Lus10033920.g, Lus10038390.g, Lus10021462.g, Lus10019071.g, Lus10033085.g, Lus10015277.g, Lus10007237.g, Lus10012463.g, Lus10014568.g, Lus10040584.g, Lus10023435.g,
Lus10013198.g, Lus10018275.g, Lus10036102.g, Lus10006713.g, Lus10035428.g, Lus10013328.g, Lus10014252.g, Lus10022645.g, Lus10038544.g, Lus10034726.g, Lus10023008.g, Lus10012690.g, Lus10002694.g, Lus10029341.g, Lus10029307.g, Lus10020768.g, Lus10000281.g, Lus10005623.g, Lus10004170.g, Lus10010937.g, Lus10020184.g, Lus10018092.g, Lus10039175.g, Lus10032766.g, Lus10021651.g,
Lus10025841.g, Lus10002160.g, Lus10034519.g, Lus10016497.g, Lus10012717.g, Lus10027178.g, Lus10042505.g, Lus10009892.g, Lus10034432.g, Lus10031517.g, Lus10013760.g, Lus10001695.g, Lus10042735.g, Lus10020600.g, Lus10020959.g, Lus10001183.g, Lus10009126.g, Lus10002210.g, Lus10015612.g, Lus10026958.g, Lus10030810.g, Lus10005080.g, Lus10033092.g, Lus10014082.g, Lus10038435.g,
Lus10035456.g, Lus10034905.g, Lus10035641.g, Lus10025183.g, Lus10004340.g, Lus10027347.g, Lus10006198.g, Lus10025057.g, Lus10001346.g, Lus10019513.g, Lus10015863.g, Lus10007342.g, Lus10001888.g, Lus10009979.g, Lus10005566.g, Lus10038981.g, Lus10016750.g, Lus10014543.g, Lus10015329.g, Lus10001567.g, Lus10034054.g, Lus10023629.g, Lus10028104.g, Lus10033395.g, Lus10025777.g,
Lus10038647.g, Lus10013892.g, Lus10003402.g, Lus10040387.g, Lus10040438.g, Lus10012016.g, Lus10034415.g, Lus10033853.g, Lus10041606.g, Lus10008412.g, Lus10019930.g, Lus10036483.g, Lus10040775.g, Lus10012298.g, Lus10042122.g, Lus10032120.g, Lus10018307.g, Lus10013821.g, Lus10011154.g, Lus10006000.g, Lus10034825.g, Lus10025884.g, Lus10025435.g, Lus10039152.g, Lus10023797.g,
Lus10031829.g, Lus10018067.g, Lus10030361.g, Lus10013567.g, Lus10000742.g, Lus10032914.g, Lus10042178.g, Lus10018044.g, Lus10026168.g, Lus10012675.g, Lus10034160.g, Lus10023372.g, Lus10041397.g, Lus10017955.g, Lus10014910.g, Lus10040368.g, Lus10016871.g, Lus10034130.g, Lus10021552.g, Lus10010671.g, Lus10027467.g, Lus10014595.g, Lus10026461.g, Lus10042726.g, Lus10034787.g,
Lus10033945.g, Lus10041885.g, Lus10020673.g, Lus10016366.g, Lus10007647.g, Lus10041740.g, Lus10005441.g, Lus10006113.g, Lus10028930.g, Lus10017659.g, Lus10012478.g, Lus10006489.g, Lus10042764.g, Lus10009779.g, Lus10042137.g, Lus10037444.g, Lus10013287.g, Lus10009790.g, Lus10040141.g, Lus10012451.g, Lus10035219.g, Lus10020918.g, Lus10012801.g, Lus10016929.g, Lus10023737.g,
Lus10041590.g, Lus10024749.g, Lus10009414.g, Lus10031418.g, Lus10036265.g, Lus10028543.g, Lus10035101.g, Lus10023505.g, Lus10040981.g, Lus10011590.g, Lus10038936.g, Lus10001342.g, Lus10004230.g, Lus10041128.g, Lus10007273.g, Lus10027316.g, Lus10025241.g, Lus10033798.g, Lus10032137.g, Lus10016623.g, Lus10035837.g, Lus10031115.g, Lus10022578.g, Lus10031130.g, Lus10004334.g,
Lus10015154.g, Lus10029865.g, Lus10001857.g, Lus10019603.g, Lus10017239.g, Lus10007716.g, Lus10007761.g, Lus10001549.g, Lus10005238.g, Lus10036949.g, Lus10003241.g, Lus10039736.g, Lus10026913.g, Lus10005454.g, Lus10016339.g, Lus10035936.g, Lus10042571.g, Lus10020924.g, Lus10043432.g, Lus10015161.g, Lus10033539.g, Lus10004454.g, Lus10005078.g, Lus10039571.g, Lus10008149.g,
Lus10006328.g, Lus10010141.g, Lus10033828.g, Lus10029580.g, Lus10015274.g, Lus10020688.g, Lus10040181.g, Lus10002827.g, Lus10007414.g, Lus10022262.g, Lus10016066.g, Lus10033936.g, Lus10034499.g, Lus10005090.g, Lus10000817.g, Lus10018388.g, Lus10018006.g, Lus10000663.g, Lus10012285.g, Lus10043426.g, Lus10029574.g, Lus10025021.g, Lus10039239.g, Lus10017694.g, Lus10016305.g,
Lus10005112.g, Lus10012743.g, Lus10011231.g, Lus10019401.g, Lus10036966.g, Lus10002134.g, Lus10011601.g, Lus10020340.g, Lus10043269.g, Lus10001915.g, Lus10022344.g, Lus10000816.g, Lus10033502.g, Lus10025783.g, Lus10027667.g, Lus10007447.g, Lus10004928.g, Lus10031358.g, Lus10016724.g, Lus10011216.g, Lus10017967.g, Lus10019487.g, Lus10034820.g, Lus10010143.g, Lus10031505.g,
Lus10023977.g, Lus10011811.g, Lus10030878.g, Lus10036604.g, Lus10017452.g, Lus10040557.g, Lus10022776.g, Lus10000451.g, Lus10011759.g, Lus10027844.g, Lus10026358.g, Lus10008902.g, Lus10004229.g, Lus10007849.g, Lus10011834.g, Lus10012935.g, Lus10008964.g, Lus10034960.g, Lus10006967.g, Lus10029169.g, Lus10035949.g, Lus10015762.g, Lus10012164.g, Lus10025875.g, Lus10016859.g,
Lus10013210.g, Lus10033182.g, Lus10022459.g, Lus10034940.g, Lus10032657.g, Lus10003148.g, Lus10018221.g, Lus10009184.g, Lus10038871.g, Lus10002122.g, Lus10011851.g, Lus10018524.g, Lus10026463.g, Lus10026312.g, Lus10043334.g, Lus10020857.g, Lus10042173.g, Lus10013629.g, Lus10000341.g, Lus10020799.g, Lus10016371.g, Lus10025534.g, Lus10041267.g, Lus10031151.g, Lus10023488.g,
Lus10003668.g, Lus10039777.g, Lus10006517.g, Lus10021243.g, Lus10029866.g, Lus10040562.g, Lus10022302.g, Lus10036018.g, Lus10011775.g, Lus10024126.g, Lus10005181.g, Lus10012417.g, Lus10024586.g, Lus10004428.g, Lus10024794.g, Lus10004234.g, Lus10029729.g, Lus10023885.g, Lus10025954.g, Lus10013874.g, Lus10004620.g, Lus10012470.g, Lus10021030.g, Lus10039349.g, Lus10001864.g,
Lus10034488.g, Lus10039373.g, Lus10042370.g, Lus10012724.g, Lus10024655.g, Lus10023784.g, Lus10037267.g, Lus10043065.g, Lus10013526.g, Lus10037853.g, Lus10039887.g, Lus10041678.g, Lus10032436.g, Lus10023703.g, Lus10005425.g, Lus10020883.g, Lus10008018.g, Lus10014849.g, Lus10007135.g, Lus10035809.g, Lus10015030.g, Lus10027116.g, Lus10028834.g, Lus10025167.g, Lus10039399.g,
Lus10022288.g, Lus10024132.g, Lus10000507.g, Lus10031159.g, Lus10005200.g, Lus10006747.g, Lus10000402.g, Lus10033835.g, Lus10004556.g, Lus10007241.g, Lus10014764.g, Lus10020473.g, Lus10015943.g, Lus10042064.g, Lus10025703.g, Lus10025424.g, Lus10029988.g, Lus10005728.g, Lus10022307.g, Lus10018754.g, Lus10010657.g, Lus10004019.g, Lus10020737.g, Lus10007917.g, Lus10002700.g,
Lus10041762.g, Lus10003319.g, Lus10009190.g, Lus10024487.g, Lus10041481.g, Lus10042952.g, Lus10027656.g, Lus10015325.g, Lus10002513.g, Lus10038247.g, Lus10012323.g, Lus10010997.g, Lus10033291.g, Lus10034424.g, Lus10001509.g, Lus10043003.g, Lus10035497.g, Lus10023423.g, Lus10019407.g, Lus10010121.g, Lus10040763.g, Lus10005881.g, Lus10039911.g, Lus10032980.g, Lus10035880.g,
Lus10027101.g, Lus10013072.g, Lus10034629.g, Lus10016764.g, Lus10023294.g, Lus10014408.g, Lus10020682.g, Lus10016363.g, Lus10001786.g, Lus10005492.g, Lus10017312.g, Lus10032776.g, Lus10003742.g, Lus10043034.g, Lus10040244.g, Lus10033426.g, Lus10031923.g, Lus10023413.g, Lus10017943.g, Lus10029046.g, Lus10021695.g, Lus10020077.g, Lus10037057.g, Lus10040844.g, Lus10024035.g,
Lus10011008.g, Lus10022170.g, Lus10011445.g, Lus10001142.g, Lus10012176.g, Lus10033344.g, Lus10034384.g, Lus10013384.g, Lus10032387.g, Lus10008458.g, Lus10004989.g, Lus10005069.g, Lus10006559.g, Lus10013374.g, Lus10021218.g, Lus10025192.g, Lus10040375.g, Lus10020469.g, Lus10030830.g, Lus10032405.g, Lus10028035.g, Lus10030029.g, Lus10002474.g, Lus10023293.g, Lus10014479.g,
Lus10026910.g, Lus10033142.g, Lus10002725.g, Lus10036632.g, Lus10034243.g, Lus10030760.g, Lus10019838.g, Lus10003197.g, Lus10023914.g, Lus10021271.g, Lus10035049.g, Lus10006374.g, Lus10039684.g, Lus10021582.g, Lus10007933.g, Lus10030809.g, Lus10034755.g, Lus10041200.g, Lus10042520.g, Lus10024899.g, Lus10031497.g, Lus10006566.g, Lus10036594.g, Lus10037870.g, Lus10033958.g,
Lus10014116.g, Lus10042017.g, Lus10004610.g, Lus10041543.g, Lus10022963.g, Lus10019300.g, Lus10041530.g, Lus10037500.g, Lus10033065.g, Lus10033962.g, Lus10006534.g, Lus10015586.g, Lus10024790.g, Lus10014745.g, Lus10027605.g, Lus10012805.g, Lus10026643.g, Lus10024468.g, Lus10010894.g, Lus10034019.g, Lus10014312.g, Lus10014961.g, Lus10015933.g, Lus10024511.g, Lus10021912.g,
Lus10021929.g, Lus10014839.g, Lus10042323.g, Lus10000915.g, Lus10004449.g, Lus10008745.g, Lus10004032.g, Lus10010069.g, Lus10021885.g, Lus10011500.g, Lus10001975.g, Lus10023565.g, Lus10011533.g, Lus10006546.g, Lus10031859.g, Lus10024097.g, Lus10011227.g, Lus10028405.g, Lus10032322.g, Lus10013672.g, Lus10016091.g, Lus10035183.g, Lus10008894.g, Lus10002892.g, Lus10021465.g,
Lus10016450.g, Lus10005726.g, Lus10008839.g, Lus10030437.g, Lus10001534.g, Lus10020860.g, Lus10042099.g, Lus10020654.g, Lus10027619.g, Lus10026604.g, Lus10010830.g, Lus10001693.g, Lus10012093.g, Lus10037671.g, Lus10034072.g, Lus10024795.g, Lus10007715.g, Lus10038119.g, Lus10041635.g, Lus10004227.g, Lus10009952.g, Lus10008252.g, Lus10032193.g, Lus10015069.g, Lus10005224.g,
Lus10001030.g, Lus10003237.g, Lus10039338.g, Lus10016239.g, Lus10008321.g, Lus10004520.g, Lus10023967.g, Lus10011690.g, Lus10040196.g, Lus10012963.g, Lus10037446.g, Lus10027490.g, Lus10020648.g, Lus10037362.g, Lus10033868.g, Lus10031526.g, Lus10038135.g, Lus10027364.g, Lus10039041.g, Lus10032531.g, Lus10007722.g, Lus10011750.g, Lus10034462.g, Lus10036370.g, Lus10024371.g,
Lus10018326.g, Lus10025718.g, Lus10041754.g, Lus10015644.g, Lus10023751.g, Lus10036347.g, Lus10041411.g, Lus10025628.g, Lus10023354.g, Lus10042057.g, Lus10021720.g, Lus10034837.g, Lus10018796.g, Lus10041157.g, Lus10017094.g, Lus10017494.g, Lus10037298.g, Lus10038083.g, Lus10040827.g, Lus10030211.g, Lus10027568.g, Lus10023162.g, Lus10000966.g, Lus10039382.g, Lus10028406.g,
Lus10017927.g, Lus10013470.g, Lus10016373.g, Lus10028194.g, Lus10038149.g, Lus10013867.g, Lus10029447.g, Lus10005489.g, Lus10028645.g, Lus10042671.g, Lus10025570.g, Lus10008686.g, Lus10039290.g, Lus10038400.g, Lus10021333.g, Lus10019898.g, Lus10016333.g, Lus10021523.g, Lus10012346.g, Lus10014526.g, Lus10013754.g, Lus10040237.g, Lus10010096.g, Lus10018739.g, Lus10039050.g,
Lus10011771.g, Lus10033394.g, Lus10021764.g, Lus10004818.g, Lus10040286.g, Lus10040043.g, Lus10004335.g, Lus10024062.g, Lus10023966.g, Lus10001678.g, Lus10024163.g, Lus10036242.g, Lus10022308.g, Lus10022748.g, Lus10002014.g, Lus10038507.g, Lus10040900.g, Lus10004645.g, Lus10042775.g, Lus10035709.g, Lus10006740.g, Lus10008385.g, Lus10008526.g, Lus10004766.g, Lus10019665.g,
Lus10008019.g, Lus10017779.g, Lus10028329.g, Lus10003754.g, Lus10004895.g, Lus10008848.g, Lus10034105.g, Lus10010295.g, Lus10004554.g, Lus10027641.g, Lus10002669.g, Lus10010229.g, Lus10035659.g, Lus10006618.g, Lus10009934.g, Lus10018735.g, Lus10026001.g, Lus10040417.g, Lus10005930.g, Lus10000807.g, Lus10000528.g, Lus10024854.g, Lus10033912.g, Lus10016279.g, Lus10015581.g,
Lus10034450.g, Lus10001200.g, Lus10026982.g, Lus10028797.g, Lus10036083.g, Lus10010969.g, Lus10006933.g, Lus10017550.g, Lus10019317.g, Lus10006646.g, Lus10010629.g, Lus10040824.g, Lus10024413.g, Lus10031311.g, Lus10028438.g, Lus10008909.g, Lus10019982.g, Lus10016682.g, Lus10003755.g, Lus10039058.g, Lus10000910.g, Lus10026255.g, Lus10024217.g, Lus10034296.g, Lus10043402.g,
Lus10026152.g, Lus10024073.g, Lus10001916.g, Lus10032274.g, Lus10019369.g, Lus10029733.g, Lus10013434.g, Lus10027424.g, Lus10021277.g, Lus10037934.g, Lus10021413.g, Lus10003288.g, Lus10024039.g, Lus10019420.g, Lus10042069.g, Lus10013976.g, Lus10031622.g, Lus10021033.g, Lus10005581.g, Lus10041479.g, Lus10006588.g, Lus10027662.g, Lus10032383.g, Lus10016702.g, Lus10040994.g,
Lus10018728.g, Lus10039415.g, Lus10029752.g, Lus10032611.g, Lus10015532.g, Lus10004488.g, Lus10021741.g, Lus10040501.g, Lus10023718.g, Lus10013503.g, Lus10002761.g, Lus10013224.g, Lus10001701.g, Lus10028191.g, Lus10040065.g, Lus10028678.g, Lus10022137.g, Lus10027877.g, Lus10035719.g, Lus10012237.g, Lus10009598.g, Lus10032376.g, Lus10034414.g, Lus10002525.g, Lus10035969.g,
Lus10035176.g, Lus10009839.g, Lus10016213.g, Lus10022011.g, Lus10020707.g, Lus10016057.g, Lus10015587.g, Lus10035275.g, Lus10043179.g, Lus10033247.g, Lus10023948.g, Lus10026742.g, Lus10034495.g, Lus10004108.g, Lus10034747.g, Lus10006695.g, Lus10023053.g, Lus10002609.g, Lus10001108.g, Lus10023813.g, Lus10023494.g, Lus10036090.g, Lus10022475.g, Lus10022862.g, Lus10027562.g,
Lus10035671.g, Lus10011772.g, Lus10039536.g, Lus10041467.g, Lus10023734.g, Lus10043274.g, Lus10001583.g, Lus10029156.g, Lus10018086.g, Lus10038483.g, Lus10000684.g, Lus10017874.g, Lus10016271.g, Lus10027779.g, Lus10012023.g, Lus10040203.g, Lus10026061.g, Lus10029104.g, Lus10003730.g, Lus10042221.g, Lus10030193.g, Lus10031771.g, Lus10004770.g, Lus10014283.g, Lus10023823.g,
Lus10040871.g, Lus10019751.g, Lus10026284.g, Lus10014537.g, Lus10033129.g, Lus10026821.g, Lus10040890.g, Lus10010102.g, Lus10042833.g, Lus10018025.g, Lus10008237.g, Lus10009283.g, Lus10002462.g, Lus10030629.g, Lus10002257.g, Lus10023025.g, Lus10007775.g, Lus10007231.g, Lus10026995.g, Lus10001682.g, Lus10002145.g, Lus10016664.g, Lus10035168.g, Lus10022948.g, Lus10016048.g,
Lus10011155.g, Lus10035395.g, Lus10005884.g, Lus10013755.g, Lus10030136.g, Lus10003257.g, Lus10015744.g, Lus10041640.g, Lus10008129.g, Lus10035568.g, Lus10011316.g, Lus10010410.g, Lus10029416.g, Lus10024291.g, Lus10022220.g, Lus10032067.g, Lus10020685.g, Lus10003911.g, Lus10034190.g, Lus10043190.g, Lus10033911.g, Lus10018380.g, Lus10038104.g, Lus10014830.g, Lus10026490.g,
Lus10025448.g, Lus10018150.g, Lus10039712.g, Lus10019176.g, Lus10004824.g, Lus10032377.g, Lus10002715.g, Lus10039272.g, Lus10013806.g, Lus10017402.g, Lus10031686.g, Lus10042235.g, Lus10039097.g, Lus10027592.g, Lus10024182.g, Lus10004661.g, Lus10001977.g, Lus10025825.g, Lus10008579.g, Lus10026510.g, Lus10032143.g, Lus10013673.g, Lus10007663.g, Lus10013592.g, Lus10014246.g,
Lus10009881.g, Lus10011632.g, Lus10036380.g, Lus10042646.g, Lus10028195.g, Lus10003290.g, Lus10002799.g, Lus10035998.g, Lus10008878.g, Lus10029894.g, Lus10009570.g, Lus10040394.g, Lus10008729.g, Lus10006673.g, Lus10036392.g, Lus10038362.g, Lus10035349.g, Lus10011602.g, Lus10025133.g, Lus10002588.g, Lus10022679.g, Lus10002734.g, Lus10005116.g, Lus10026626.g, Lus10034460.g,
Lus10003937.g, Lus10019579.g, Lus10040495.g, Lus10035350.g, Lus10018847.g, Lus10043157.g, Lus10018332.g, Lus10025087.g, Lus10036761.g, Lus10019944.g, Lus10037588.g, Lus10032615.g, Lus10032417.g, Lus10039569.g, Lus10036649.g, Lus10007112.g, Lus10024289.g, Lus10005264.g, Lus10039751.g, Lus10014364.g, Lus10041602.g, Lus10021592.g, Lus10023920.g, Lus10024057.g, Lus10029974.g,
Lus10003978.g, Lus10010560.g, Lus10001144.g, Lus10022666.g, Lus10006089.g, Lus10001996.g, Lus10019954.g, Lus10015551.g, Lus10031022.g, Lus10021224.g, Lus10035407.g, Lus10022201.g, Lus10017756.g, Lus10039233.g, Lus10029110.g, Lus10015089.g, Lus10012038.g, Lus10000292.g, Lus10014334.g, Lus10010420.g, Lus10012014.g, Lus10034883.g, Lus10000962.g, Lus10008040.g, Lus10017409.g,
Lus10036673.g, Lus10017004.g, Lus10004885.g, Lus10003615.g, Lus10029598.g, Lus10015027.g, Lus10032725.g, Lus10005442.g, Lus10025184.g, Lus10036136.g, Lus10000405.g, Lus10014761.g, Lus10023523.g, Lus10026007.g, Lus10025927.g, Lus10018422.g, Lus10032988.g, Lus10035329.g, Lus10031436.g, Lus10018047.g, Lus10037710.g, Lus10035943.g, Lus10015413.g, Lus10012610.g, Lus10012454.g,
Lus10033037.g, Lus10040230.g, Lus10006204.g, Lus10042825.g, Lus10026788.g, Lus10042414.g, Lus10042442.g, Lus10009549.g, Lus10019995.g, Lus10039046.g, Lus10015682.g, Lus10025291.g, Lus10041719.g, Lus10024485.g, Lus10021749.g, Lus10035016.g, Lus10020876.g, Lus10035944.g, Lus10041030.g, Lus10023276.g, Lus10037167.g, Lus10000606.g, Lus10033500.g, Lus10002955.g, Lus10039129.g,
Lus10034686.g, Lus10013189.g, Lus10021300.g, Lus10026865.g, Lus10030888.g, Lus10035962.g, Lus10030731.g, Lus10043304.g, Lus10028373.g, Lus10004228.g, Lus10024133.g, Lus10027807.g, Lus10035584.g, Lus10000163.g, Lus10005400.g, Lus10017619.g, Lus10023119.g, Lus10000061.g, Lus10009953.g, Lus10005171.g, Lus10032154.g, Lus10031913.g, Lus10013914.g, Lus10007520.g, Lus10033940.g,
Lus10019846.g, Lus10036291.g, Lus10012535.g, Lus10005480.g, Lus10012739.g, Lus10011676.g, Lus10019640.g, Lus10006401.g, Lus10029293.g, Lus10013296.g, Lus10017323.g, Lus10002310.g, Lus10020509.g, Lus10019841.g, Lus10012280.g, Lus10036676.g, Lus10019474.g, Lus10018348.g, Lus10024821.g, Lus10004877.g, Lus10008423.g, Lus10028925.g, Lus10018481.g, Lus10010703.g, Lus10011010.g,
Lus10021515.g, Lus10006361.g, Lus10042476.g, Lus10028234.g, Lus10015297.g, Lus10038329.g, Lus10003391.g, Lus10035005.g, Lus10007338.g, Lus10003529.g, Lus10039787.g, Lus10019811.g, Lus10011903.g, Lus10042838.g, Lus10007463.g, Lus10023030.g, Lus10034658.g, Lus10028446.g, Lus10020844.g, Lus10030137.g, Lus10039305.g, Lus10040794.g, Lus10036128.g, Lus10025474.g, Lus10006251.g
